A KEGG organism pathway
Organism: Marinibacterium anthonyi (Prokaryotes > Bacteria > Alphaproteobacteria > Marinibacterium)
Genes are placed on KEGG's reference pathway by orthology. The organism may not use every step.

Genes
* folA (LA6_005528): dihydrofolate reductase [K00287; EC 1.5.1.3]
* LA6_000040: 5-methyltetrahydrofolate--homocysteine methyltransferase [K00548; EC 2.1.1.13]
* acsE (LA6_002885): 5-methyltetrahydrofolate--homocysteine methyltransferase [K00548; EC 2.1.1.13]
* yitJ_1 (LA6_003291): 5-methyltetrahydrofolate--homocysteine methyltransferase [K00548; EC 2.1.1.13]
* glyA1_2 (LA6_003818): glycine hydroxymethyltransferase [K00600; EC 2.1.2.1]
* glyA2 (LA6_005552): glycine hydroxymethyltransferase [K00600; EC 2.1.2.1]

The pathway described above: Folate transport and metabolism - Marinibacterium anthonyi
KEGG pathway manh04981
Class: Organismal Systems > Digestive system
